IMP biosynthesis via salvage pathway in Corallococcus llansteffanensis

Class: Purine metabolism. Proteins placed by automatic annotation (unreviewed entries).

Sub-pathway: IMP from hypoxanthine
Step 1 of 1: hypoxanthine phosphoribosyltransferase (EC 2.4.2.8). Genes: hpt (D7V93_25335, A0A3A8PH18)
  IMP + diphosphate = hypoxanthine + 5-phospho-alpha-D-ribose 1-diphosphate [RHEA:17973]
  GMP + diphosphate = guanine + 5-phospho-alpha-D-ribose 1-diphosphate [RHEA:25424]
